Organism: Labilibaculum antarcticum. Proteins placed by automatic annotation (unreviewed entries).

Other members. Genes: ALGA_3836 (A0A1Y1CNW7)

Pathway: hopanoid biosynthesis (secondary metabolite biosynthesis) in Labilibaculum antarcticum.
